Organism: Danio rerio

Ligands in cell-cell communication lists:
cd226: listed by CellChatDB; CD226 signalling; cell-cell contact; PMID 24440149
nectin3b: listed by CellChatDB; NECTIN signalling; cell-cell contact; KEGG: mmu04514; PMID 23027581, 1313846
pvrl2l: listed by CellChatDB; NECTIN signalling; cell-cell contact; KEGG: mmu04514; PVR signalling; TIGIT signalling; PMID 1313846, 24987108
[this receptor]: listed by CellChatDB; NECTIN signalling; cell-cell contact; KEGG: mmu04514; PVR signalling; TIGIT signalling; PMID 1313846, 24987108
si:ch1073-15f19.2: listed by CellChatDB; CD96 signalling; cell-cell contact; PMID 15034010
si:ch211-141e20.2: listed by CellChatDB; PVR signalling; cell-cell contact; KEGG: mmu04514; TIGIT signalling; PMID 1313846, 24987108
si:ch211-214p13.3: listed by CellChatDB; PVR signalling; cell-cell contact; KEGG: mmu04514; TIGIT signalling; PMID 1313846, 24987108
si:ch211-222f23.6: listed by CellChatDB; PVR signalling; cell-cell contact; KEGG: mmu04514; TIGIT signalling; PMID 1313846, 24987108
si:ch73-22o12.1: listed by CellChatDB; NECTIN signalling; cell-cell contact; KEGG: mmu04514; PVR signalling; TIGIT signalling; PMID 1313846, 24987108
zgc:113337: listed by CellChatDB; NECTIN signalling; cell-cell contact; KEGG: mmu04514; PVR signalling; TIGIT signalling; PMID 1313846, 24987108
zgc:172122: listed by CellChatDB; NECTIN signalling; cell-cell contact; KEGG: mmu04514; PVR signalling; TIGIT signalling; PMID 1313846, 24987108

Receptor: sc:d189